Oxidative phosphorylation - Megalodesulfovibrio gigas
KEGG pathway dgg00190
Organism: Megalodesulfovibrio gigas (Prokaryotes > Bacteria > Thermodesulfobacteriota > Megalodesulfovibrio)
Projected from a reference pathway through KEGG orthologs, so not all of it need apply to this organism.
Class: Metabolism > Energy metabolism

Reactions:
Succinate + Quinone => Fumarate + Hydroquinone. Quinone + Succinate <=> Hydroquinone + Fumarate (R02164, EC 1.3.5.1). Catalysed by succinate dehydrogenase flavoprotein subunit: frdAII (DGI_0827), fdrA (DGI_1569); succinate dehydrogenase iron-sulfur subunit: frdBII (DGI_0828), fdrB (DGI_1570); succinate dehydrogenase subunit C: fdrCII (DGI_0826), fdrC (DGI_1568).
Ubiquinone + NADH + H+ => Ubiquinol + NAD+. Ubiquinone + NADH + H+ + 4 H+ <=> Ubiquinol + NAD+ + 4 H+ (R11945, EC 7.1.1.2). Catalysed by NADH-quinone oxidoreductase subunit A: nuoA (DGI_0242); NADH-quinone oxidoreductase subunit B: nuoB (DGI_0243); NADH-quinone oxidoreductase subunit H: nuoH (DGI_0245); NADH-quinone oxidoreductase subunit I: nuoI (DGI_0246); NADH-quinone oxidoreductase subunit J: nuoJ (DGI_0247); NADH-quinone oxidoreductase subunit K: nuoK (DGI_0248); NADH-quinone oxidoreductase subunit M: nuoM (DGI_0253); NADH-quinone oxidoreductase subunit N: DGI_0254; NADH-quinone oxidoreductase subunit C/D: nuoC (DGI_0244).

Other genes on the map:
cydA (DGI_1252): cytochrome bd quinol oxidase subunit I [K00425; EC 7.1.1.7]
cydB (DGI_1253): cytochrome bd quinol oxidase subunit II [K00426; EC 7.1.1.7]
atpA (DGI_0651): putative F0F1 ATP synthase subunit alpha [K02111; EC 7.1.2.2, 7.2.2.1]
atpD (DGI_0649): putative ATP synthase F1, beta subunit [K02112; EC 7.1.2.2, 7.2.2.1]
atpG (DGI_0650): putative F0F1 ATP synthase subunit gamma [K02115]
atpH (DGI_0652): putative F0F1 ATP synthase subunit delta [K02113]
atpC (DGI_0648): putative F0F1 ATP synthase subunit epsilon [K02114]
atpB (DGI_1501): putative ATP synthase F0 subunit alpha [K02108]
atpF (DGI_0653): putative H+transporting two-sector ATPase subunit B/B' [K02109]
atpF1 (DGI_0654): putative H+-transporting two-sector ATPase subunit B/B' [K02109]
atpE (DGI_1502): putative ATP synthase F0, [K02110]

Modules complete in this genome:
F-type ATPase, prokaryotes and chloroplasts (M00157)
